Organism: Caballeronia ptereochthonis. Proteins placed by automatic annotation (unreviewed entries).

Sub-pathway: XMP from IMP
Step 1 of 1: IMP dehydrogenase (EC 1.1.1.205). Genes: guaB (AWB83_01485, A0A158A8Q6)
  IMP + NAD(+) + H2O = XMP + NADH + H(+) [RHEA:11708]

Pathway: XMP biosynthesis via de novo pathway (purine metabolism) in Caballeronia ptereochthonis.
